MapMan bin: Protein homeostasis > ubiquitin-proteasome system > ubiquitin-fold protein conjugation > Cullin-based ubiquitylation complexes > CUL4-DDB1 E3 ubiquitin ligase complexes > substrate adaptor activities > COP1-SPA substrate adaptor subcomplex > regulator component SPA
Species: Carpinus fangiana
Database: MapMan bin assignment (PLAZA 5.0)
Identifier: 19.2.2.8.3.4.4.2
Parent bin: Protein homeostasis > ubiquitin-proteasome system > ubiquitin-fold protein conjugation > Cullin-based ubiquitylation complexes > CUL4-DDB1 E3 ubiquitin ligase complexes > substrate adaptor activities > COP1-SPA substrate adaptor subcomplex

Genes assigned to this bin (1):
- Cfa012846
